Pathway: Glycerolipid metabolism - Geminocystis sp. NIES-3708
KEGG pathway gee00561
Organism: Geminocystis sp. NIES-3708 (Prokaryotes > Bacteria > Cyanobacteriota > Geminocystis)
Projected from a reference pathway through KEGG orthologs, so not all of it need apply to this organism.
Class: Metabolism > Lipid metabolism

Acylglycerol degradation (module M00098, partly present):
Step 1: Triacylglycerol => 1,2-Diacyl-sn-glycerol. Triacylglycerol + H2O <=> 1,2-Diacyl-sn-glycerol + Fatty acid (R02250, EC 3.1.1.3). Catalysed by triacylglycerol lipase: GM3708_3503.
Step 2: 1,2-Diacyl-sn-glycerol => 1-Acylglycerol. 1,2-Diacyl-sn-glycerol + H2O <=> 1-Acylglycerol + Fatty acid (R02687, EC 3.1.1.3). Catalysed by triacylglycerol lipase: GM3708_3503.
Step 3: 1-Acylglycerol => Glycerol. Reaction R01351. No gene is listed for this step.

Triacylglycerol biosynthesis (module M00089, partly present):
Step 1: sn-Glycerol 3-phosphate => 1-Acyl-sn-glycerol 3-phosphate. Reaction R00851. No gene is listed for this step.
Step 2: 1-Acyl-sn-glycerol 3-phosphate => Phosphatidate. Phosphatidate + CoA <=> 1-Acyl-sn-glycerol 3-phosphate + Acyl-CoA (R02241, EC 2.3.1.51). Catalysed by 1-acyl-sn-glycerol-3-phosphate acyltransferase: GM3708_205.
Step 3: Phosphatidate => 1,2-Diacyl-sn-glycerol. Reaction R02239. No gene is listed for this step.
Step 4: 1,2-Diacyl-sn-glycerol => Triacylglycerol. Triacylglycerol + CoA <=> 1,2-Diacyl-sn-glycerol + Acyl-CoA (R02251, EC 2.3.1.20). Catalysed by diacylglycerol/phytol O-acyltransferase: GM3708_1916.

Further reactions:
  UDP-glucose => UDP-6-sulfoquinovose. UDP-glucose + Sulfite <=> UDP-6-sulfoquinovose + H2O (R05775, EC 3.13.1.1). Catalysed by UDP-sulfoquinovose synthase: GM3708_1587.
  Acyl phosphate + sn-Glycerol 3-phosphate => 1-Acyl-sn-glycerol 3-phosphate. Acyl phosphate + sn-Glycerol 3-phosphate <=> 1-Acyl-sn-glycerol 3-phosphate + Orthophosphate (R12241, EC 2.3.1.275). Catalysed by acyl phosphate:glycerol-3-phosphate acyltransferase: GM3708_143.
  1,2-Diacyl-sn-glycerol => Phosphatidate. ATP + 1,2-Diacyl-sn-glycerol <=> ADP + Phosphatidate (R02240, EC 2.7.1.107). Catalysed by diacylglycerol kinase (ATP): GM3708_2113.
  1,2-Diacyl-sn-glycerol => 3-D-Glucosyl-1,2-diacylglycerol. UDP-glucose + 1,2-Diacyl-sn-glycerol <=> UDP + 3-D-Glucosyl-1,2-diacylglycerol (R02689, EC 2.4.1.336). Catalysed by 1,2-diacylglycerol 3-beta-glucosyltransferase: GM3708_3032.
  3-D-Glucosyl-1,2-diacylglycerol <=> 1,2-Diacyl-3-beta-D-galactosyl-sn-glycerol (R11080, EC 5.1.3.34). Catalysed by monoglucosyldiacylglycerol epimerase: GM3708_2634.
  1,2-Diacyl-sn-glycerol => 1,2-Diacyl-3-alpha-D-glucosyl-sn-glycerol. UDP-glucose + 1,2-Diacyl-sn-glycerol <=> UDP + 1,2-Diacyl-3-alpha-D-glucosyl-sn-glycerol (R10850, EC 2.4.1.337). Catalysed by 1,2-diacylglycerol 3-alpha-glucosyltransferase: GM3708_1601.
  D-Glyceraldehyde <=> D-Glycerate. D-Glyceraldehyde + NAD+ + H2O <=> D-Glycerate + NADH + H+ (R01752, EC 1.2.1.3). Catalysed by aldehyde dehydrogenase (NAD+): GM3708_166.
  D-Glycerate => 3-Phospho-D-glycerate. ATP + D-Glycerate <=> ADP + 3-Phospho-D-glycerate (R01514, EC 2.7.1.31). Catalysed by D-glycerate 3-kinase: GM3708_1577.
  Acyl-[acyl-carrier protein] => Acyl phosphate. Acyl-[acyl-carrier protein] + Orthophosphate <=> Acyl phosphate + Acyl-carrier protein (R12240, EC 2.3.1.274). Catalysed by phosphate acyltransferase: GM3708_972.
